Organism: Pygoscelis adeliae. Proteins placed by automatic annotation (unreviewed entries).

Member: cytochrome-c oxidase (EC 7.1.1.9). Genes: COX1 (D2JN25), COI (Q2QCG1)
  4 Fe(II)-[cytochrome c] + O2 + 8 H(+)(in) = 4 Fe(III)-[cytochrome c] + 2 H2O + 4 H(+)(out) [RHEA:11436]
Other members. Genes: AS28_14591 (A0A093NDZ0), AS28_08544 (A0A093P4L2), AS28_02531 (A0A093PC60), AS28_09221 (A0A093PGX3), AS28_04090 (A0A093RQ17)

Pathway: oxidative phosphorylation (energy metabolism) in Pygoscelis adeliae.
